Organism: Stella humosa ATCC 43930, genome GCF_006738645.1 (Alphaproteobacteria); 10 of 11 orthologous groups of one pathway present.

- PrsA, Phosphoribosylpyrophosphate synthetase (COG0462; EC 2.7.6.1): STVA_RS23625 (WP_123692693.1, 310 aa)
- HisG, ATP phosphoribosyltransferase (COG0040; EC 2.4.2.17): STVA_RS10505 (WP_245978228.1, 204 aa)
- HisI2, Phosphoribosyl-ATP pyrophosphohydrolase (COG0140; EC 3.6.1.31): STVA_RS26185 (WP_123690541.1, 120 aa)
- HisI1, Phosphoribosyl-AMP cyclohydrolase (COG0139; EC 3.5.4.19): STVA_RS07250 (WP_123689274.1, 140 aa)
- HisA, Phosphoribosylformimino-5-aminoimidazole carboxamide ribonucleotide (ProFAR) isomerase (COG0106; EC 5.3.1.16): STVA_RS26195 (WP_123690537.1, 239 aa)
- HisF, Imidazole glycerol-phosphate, synthase subunit (COG0107; EC 4.3.2.10): STVA_RS26190 (WP_123690539.1, 252 aa)
- HisH, Imidazole glycerol-phosphate synthase, glutamine amidotransferase subunit (COG0118; EC 4.3.2.10): STVA_RS26205 (WP_123690532.1, 213 aa)
- HisB2, Imidazole glycerol-phosphate dehydratase (COG0131; EC 4.2.1.19): STVA_RS26215 (WP_123690528.1, 195 aa)
- HisB1/GmhB, Histidinol phosphatase, HAD superfamily (COG0241; EC 3.1.3.15): STVA_RS27810 (WP_170216532.1, 181 aa)
- HisD, Histidinol dehydrogenase (COG0141; EC 1.1.1.23): STVA_RS05140 (WP_123689654.1, 437 aa), STVA_RS10510 (WP_123687915.1, 432 aa)
Not found in this genome: HIS2 (COG1387)

Pathway or system: Histidine biosynthesis.
